A KEGG organism pathway
Organism: Lagopus muta (rock ptarmigan) (Eukaryotes > Animals > Birds > Galliformes)
Genes are placed on KEGG's reference pathway by orthology. The organism may not use every step.

[Reaction sequence 1 (genes listed for only part of it)]
1. [Protein]-L-serine + UDP-N-acetyl-D-galactosamine => Tn antigen. UDP-N-acetyl-D-galactosamine + [Protein]-L-serine <=> UDP + Tn antigen (R05907, EC 2.4.1.41). Catalysed by polypeptide N-acetylgalactosaminyltransferase: GALNT6 (125685441), GALNT4 (125688455), GALNT2 (125688706), GALNT14 (125689370), GALNT1 (125690394), GALNT12 (125691449), GALNT7 (125692701), GALNTL6 (125692702), GALNT16 (125694646), GALNT18 (125695483), GALNT15 (125696086), GALNT11 (125696180), GALNT3 (125696721), GALNT13 (125696953), GALNT5 (125697050), GALNT10 (125700087), GALNT9 (125701932), GALNT17 (125703074).
2. Tn antigen => Thomsen-Friedenreich antigen. UDP-D-galactose + Tn antigen <=> UDP + Thomsen-Friedenreich antigen (R05908, EC 2.4.1.122). Catalysed by glycoprotein-N-acetylgalactosamine 3-beta-galactosyltransferase: C1GALT1 (125696321); C1GALT1-specific chaperone 1: C1GALT1C1 (125699652).
3. Thomsen-Friedenreich antigen => (Gal)1 (GalNAc)1 (GlcNAc)1 (Ser/Thr)1. UDP-N-acetyl-D-glucosamine + Thomsen-Friedenreich antigen <=> UDP + G00025 (R05912, EC 2.4.1.102). Catalysed by beta-1,3-galactosyl-O-glycosyl-glycoprotein beta-1,6-N-acetylglucosaminyltransferase: GCNT1 (125686490); N-acetylglucosaminyltransferase 3, mucin type: GCNT3 (125698459); beta-1,6-N-acetylglucosaminyltransferase 4: GCNT4 (125686847).
4. From the product of step 1: Tn antigen => (GalNAc)1 (GlcNAc)1 (Ser/Thr)1. Reaction R05909. No gene is listed for this step.
5. (GalNAc)1 (GlcNAc)1 (Ser/Thr)1 => (GalNAc)1 (GlcNAc)2 (Ser/Thr)1. UDP-N-acetyl-D-glucosamine + G00028 <=> UDP + G00029 (R05915, EC 2.4.1.148). Catalysed by N-acetylglucosaminyltransferase 3, mucin type: GCNT3.
6. From the product of step 1: Tn antigen => (GalNAc)1 (GlcNAc)1 (Ser/Thr)1. UDP-N-acetyl-D-glucosamine + Tn antigen <=> UDP + G00031 (R05910, EC 2.4.1.102). Catalysed by beta-1,3-galactosyl-O-glycosyl-glycoprotein beta-1,6-N-acetylglucosaminyltransferase: GCNT1.

[Further reactions]
* Tn antigen => Sialyl-Tn antigen. CMP-N-acetylneuraminate + Tn antigen <=> CMP + Sialyl-Tn antigen (R05911, EC 2.4.3.3). Catalysed by alpha-N-acetylgalactosaminide alpha-2,6-sialyltransferase (sialyltransferase 7A): ST6GALNAC1 (125702046).
* Thomsen-Friedenreich antigen => Sialyl T antigen. CMP-N-acetylneuraminate + Thomsen-Friedenreich antigen <=> CMP + Sialyl T antigen (R05913, EC 2.4.3.4). Catalysed by beta-galactoside alpha-2,3-sialyltransferase (sialyltransferase 4A): ST3GAL1 (125690924); beta-galactoside alpha-2,3-sialyltransferase (sialyltransferase 4B): ST3GAL2 (125699074).
* Sialyl T antigen => (Gal)1 (GalNAc)1 (Neu5Ac)2 (Ser/Thr)1. CMP-N-acetylneuraminate + Sialyl T antigen <=> CMP + G00027 (R05914, EC 2.4.3.3, 2.4.3.7). Catalysed by N-acetylgalactosaminide alpha-2,6-sialyltransferase (sialyltransferase 7C): ST6GALNAC3 (125694258); N-acetylgalactosaminide alpha-2,6-sialyltransferase (sialyltransferase 7D): ST6GALNAC4 (125702468); alpha-N-acetylgalactosaminide alpha-2,6-sialyltransferase (sialyltransferase 7A): ST6GALNAC1; alpha-N-acetylgalactosaminide alpha-2,6-sialyltransferase (sialyltransferase 7B): ST6GALNAC2 (125702049), 125702084.
* Thomsen-Friedenreich antigen => (Gal)1 (GalNAc)1 (Neu5Ac)1 (Ser/Thr)1. CMP-N-acetylneuraminate + Thomsen-Friedenreich antigen <=> CMP + G10794 (R12704, EC 2.4.3.3). Catalysed by alpha-N-acetylgalactosaminide alpha-2,6-sialyltransferase (sialyltransferase 7A): ST6GALNAC1; alpha-N-acetylgalactosaminide alpha-2,6-sialyltransferase (sialyltransferase 7B): ST6GALNAC2, 125702084.
* Thomsen-Friedenreich antigen => (Gal)1 (GalNAc)1 (GlcNAc)1 (Ser/Thr)1. UDP-N-acetyl-D-glucosamine + Thomsen-Friedenreich antigen <=> UDP + G13153 (R12705). Catalysed by beta-1,3-N-acetylglucosaminyltransferase 3: B3GNT3 (125687729).
* (GalNAc)1 (GlcNAc)1 (Ser/Thr)1 => (Gal)1 (GalNAc)1 (GlcNAc)1 (Ser/Thr)1. UDP-D-galactose + G00031 <=> UDP + G00032 (R07628, EC 2.4.1.-). Catalysed by beta-1,4-galactosyltransferase 5: B4GALT5 (125701410).

The pathway described above: Mucin type O-glycan biosynthesis - Lagopus muta (rock ptarmigan)
KEGG pathway lmut00512
Class: Metabolism > Glycan biosynthesis and metabolism
